Cell cycle organisation > cytokinesis > preprophase microtubule organization > mitosis division plane protein (TAN1)
Triticum aestivum, MapMan bin assignment (PLAZA 5.0)

Identifier: 13.4.1.3
Parent bin: Cell cycle organisation > cytokinesis > preprophase microtubule organization

Genes assigned to this bin (3):
- LOC123058641 (microtubule-binding protein TANGLED1)
- LOC123093513 (microtubule-binding protein TANGLED1)
- LOC123182222 (microtubule-binding protein TANGLED1)
